A KEGG organism pathway
Organism: Azospirillum humicireducens (Prokaryotes > Bacteria > Alphaproteobacteria > Azospirillum)
Genes are placed on KEGG's reference pathway by orthology. The organism may not use every step.

Reaction sequence 1:
(1) Propanoyl-CoA => (S)-Methylmalonyl-CoA. ATP + Propanoyl-CoA + HCO3- <=> ADP + Orthophosphate + (S)-Methylmalonyl-CoA (R01859, EC 6.4.1.3). Catalysed by propionyl-CoA carboxylase alpha subunit: A6A40_28355; propionyl-CoA carboxylase beta subunit: A6A40_28350.
(2) (S)-Methylmalonyl-CoA <=> (R)-Methylmalonyl-CoA. (R)-Methylmalonyl-CoA <=> (S)-Methylmalonyl-CoA (R02765, EC 5.1.99.1). Catalysed by methylmalonyl-CoA/ethylmalonyl-CoA epimerase: mce (A6A40_08510).
(3) (R)-Methylmalonyl-CoA <=> Succinyl-CoA (R00833, EC 5.4.99.2). Catalysed by methylmalonyl-CoA mutase: A6A40_28360.

Reaction sequence 2 (genes listed for only part of it):
(1) L-Leucine <=> 4-Methyl-2-oxopentanoate. L-Leucine + 2-Oxoglutarate <=> 4-Methyl-2-oxopentanoate + L-Glutamate (R01090, EC 2.6.1.42). Catalysed by branched-chain amino acid aminotransferase: A6A40_11205, A6A40_19075, A6A40_28125.
(2) 4-Methyl-2-oxopentanoate + Enzyme N6-(lipoyl)lysine => [Dihydrolipoyllysine-residue (2-methylpropanoyl)transferase] S-(3-methylbutanoyl)dihydrolipoyllysine. Reaction R07601 then R07602. No gene is listed for this step.
(3) [Dihydrolipoyllysine-residue (2-methylpropanoyl)transferase] S-(3-methylbutanoyl)dihydrolipoyllysine => 3-Methylbutanoyl-CoA + Enzyme N6-(dihydrolipoyl)lysine. Reaction R04097. No gene is listed for this step.
(4) Enzyme N6-(dihydrolipoyl)lysine => Enzyme N6-(lipoyl)lysine. Enzyme N6-(dihydrolipoyl)lysine + NAD+ <=> Enzyme N6-(lipoyl)lysine + NADH + H+ (R07618, EC 1.8.1.4). Catalysed by dihydrolipoyl dehydrogenase: A6A40_10385.
(5) From the product of step 3: 3-Methylbutanoyl-CoA => 3-Methylcrotonyl-CoA. 3-Methylbutanoyl-CoA + FAD <=> 3-Methylcrotonyl-CoA + FADH2 (R04095, EC 1.3.8.4, 1.3.8.7). Catalysed by acyl-CoA dehydrogenase: A6A40_14000, A6A40_20730; isovaleryl-CoA dehydrogenase: A6A40_19730.
(6) 3-Methylcrotonyl-CoA => 3-Methylglutaconyl-CoA. ATP + 3-Methylcrotonyl-CoA + HCO3- <=> ADP + Orthophosphate + 3-Methylglutaconyl-CoA (R04138, EC 6.4.1.4). Catalysed by 3-methylcrotonyl-CoA carboxylase alpha subunit: A6A40_19755; 3-methylcrotonyl-CoA carboxylase beta subunit: A6A40_19745.
(7) 3-Methylglutaconyl-CoA <=> (S)-3-Hydroxy-3-methylglutaryl-CoA. (S)-3-Hydroxy-3-methylglutaryl-CoA <=> 3-Methylglutaconyl-CoA + H2O (R02085, EC 4.2.1.18). Catalysed by methylglutaconyl-CoA hydratase: A6A40_19750.
(8) (S)-3-Hydroxy-3-methylglutaryl-CoA => Acetoacetate. (S)-3-Hydroxy-3-methylglutaryl-CoA <=> Acetyl-CoA + Acetoacetate (R01360, EC 4.1.3.4). Catalysed by hydroxymethylglutaryl-CoA lyase: A6A40_19760.

Further reactions:
- (S)-2-Methylbutanoyl-CoA => 2-Methylbut-2-enoyl-CoA. (S)-2-Methylbutanoyl-CoA + Acceptor <=> 2-Methylbut-2-enoyl-CoA + Reduced acceptor (R03172, EC 1.3.8.1, 1.3.8.7). Catalysed by butyryl-CoA dehydrogenase: A6A40_19740; acyl-CoA dehydrogenase: A6A40_14000, A6A40_20730.
- 2-Methylbut-2-enoyl-CoA => (2S,3S)-3-Hydroxy-2-methylbutanoyl-CoA. (2S,3S)-3-Hydroxy-2-methylbutanoyl-CoA <=> 2-Methylbut-2-enoyl-CoA + H2O (R04204, EC 4.2.1.17). Catalysed by enoyl-CoA hydratase: A6A40_14595.
- 2-Methylacetoacetyl-CoA => Propanoyl-CoA + Acetyl-CoA. Propanoyl-CoA + Acetyl-CoA <=> CoA + 2-Methylacetoacetyl-CoA (R00927, EC 2.3.1.16). Catalysed by acetyl-CoA acyltransferase: A6A40_27710.
- Acetyl-CoA <=> Acetoacetyl-CoA. 2 Acetyl-CoA <=> CoA + Acetoacetyl-CoA (R00238, EC 2.3.1.16, 2.3.1.9). Catalysed by acetyl-CoA C-acetyltransferase: A6A40_09390, A6A40_19735, A6A40_28965, A6A40_29475; acetyl-CoA acyltransferase: A6A40_27710.
- 2-Methylpropanoyl-CoA => 2-Methylprop-2-enoyl-CoA. 2-Methylpropanoyl-CoA + Acceptor <=> 2-Methylprop-2-enoyl-CoA + Reduced acceptor (R02661, EC 1.3.8.1, 1.3.8.7). Catalysed by butyryl-CoA dehydrogenase: A6A40_19740; acyl-CoA dehydrogenase: A6A40_14000, A6A40_20730.
- 2-Methylprop-2-enoyl-CoA => (S)-3-Hydroxyisobutyryl-CoA. 2-Methylprop-2-enoyl-CoA + H2O <=> (S)-3-Hydroxyisobutyryl-CoA (R04224, EC 4.2.1.17). Catalysed by enoyl-CoA hydratase: A6A40_14595.
- (S)-3-Hydroxyisobutyrate <=> (S)-Methylmalonate semialdehyde. (S)-3-Hydroxyisobutyrate + NAD+ <=> (S)-Methylmalonate semialdehyde + NADH + H+ (R05066, EC 1.1.1.31). Catalysed by 3-hydroxyisobutyrate dehydrogenase: mmsB (A6A40_25870).
- (S)-Methylmalonate semialdehyde => Methylmalonate. (S)-Methylmalonate semialdehyde + NAD+ + H2O <=> Methylmalonate + NADH + H+ (R03869, EC 1.2.1.3). Catalysed by aldehyde dehydrogenase (NAD+): A6A40_18605, A6A40_22765.
- Methylmalonate => (R)-Methylmalonyl-CoA. Methylmalonate + CoA + ATP <=> (R)-Methylmalonyl-CoA + AMP + Diphosphate (R03383, EC 6.2.1.-). Catalysed by malonyl-CoA/methylmalonyl-CoA synthetase: A6A40_14365.
- 3-Methylcrotonyl-CoA <=> 3-Hydroxyisovaleryl-CoA. 3-Hydroxyisovaleryl-CoA <=> 3-Methylcrotonyl-CoA + H2O (R04137, EC 4.2.1.17). Catalysed by enoyl-CoA hydratase: A6A40_14595.
- Acetoacetate => Acetoacetyl-CoA. ATP + Acetoacetate + CoA <=> AMP + Diphosphate + Acetoacetyl-CoA (R01357, EC 6.2.1.16). Catalysed by acetoacetyl-CoA synthetase: A6A40_05510.
- L-Valine <=> 3-Methyl-2-oxobutanoic acid. L-Valine + 2-Oxoglutarate <=> 3-Methyl-2-oxobutanoic acid + L-Glutamate (R01214, EC 2.6.1.42). Catalysed by branched-chain amino acid aminotransferase: A6A40_11205, A6A40_19075, A6A40_28125.
- 2-Methyl-3-oxopropanoate => Propanoyl-CoA. 2-Methyl-3-oxopropanoate + CoA + NAD+ <=> Propanoyl-CoA + CO2 + NADH + H+ (R00922, EC 1.2.1.27). Catalysed by malonate-semialdehyde dehydrogenase (acetylating) / methylmalonate-semialdehyde dehydrogenase: mmsA (A6A40_18300), mmsA (A6A40_25860).
- L-Isoleucine <=> (S)-3-Methyl-2-oxopentanoic acid. L-Isoleucine + 2-Oxoglutarate <=> (S)-3-Methyl-2-oxopentanoic acid + L-Glutamate (R02199, EC 2.6.1.42). Catalysed by branched-chain amino acid aminotransferase: A6A40_11205, A6A40_19075, A6A40_28125.
- L-3-Aminoisobutanoate <=> (S)-Methylmalonate semialdehyde. L-Alanine + (S)-Methylmalonate semialdehyde <=> Pyruvate + L-3-Aminoisobutanoate (R04187, EC 2.6.1.18). Catalysed by beta-alanine--pyruvate transaminase: A6A40_18295.
- L-3-Aminoisobutanoate <=> (S)-Methylmalonate semialdehyde. L-3-Aminoisobutanoate + 2-Oxoglutarate <=> (S)-Methylmalonate semialdehyde + L-Glutamate (R04188, EC 2.6.1.22). Catalysed by 4-aminobutyrate aminotransferase / (S)-3-amino-2-methylpropionate transaminase / 5-aminovalerate transaminase: gabT (A6A40_27800).

Compounds on the reference map, across all species:
Acetyl-CoA; Thiamin diphosphate; Succinyl-CoA; Propanoyl-CoA; L-Leucine; 3-Methyl-2-oxobutanoic acid; Acetoacetate; L-Valine; 4-Methyl-2-oxopentanoate; Acetoacetyl-CoA; 2-Methyl-3-oxopropanoate; (S)-3-Hydroxy-3-methylglutaryl-CoA; L-Isoleucine; 2-Methylpropanoyl-CoA; (S)-3-Methyl-2-oxopentanoic acid; (S)-Methylmalonyl-CoA; (R)-3-Amino-2-methylpropanoate; (R)-Methylmalonyl-CoA; Methylmalonate; 3-Methylbutanoyl-CoA; 3-Methylcrotonyl-CoA; 3-Methylglutaconyl-CoA; L-3-Aminoisobutanoate; 2-Methylacetoacetyl-CoA; 2-Methylbut-2-enoyl-CoA; 2-Methylprop-2-enoyl-CoA; (2S,3S)-3-Hydroxy-2-methylbutanoyl-CoA; Branched chain fatty acid; 3-Hydroxyisovaleryl-CoA; (S)-3-Hydroxyisobutyryl-CoA; (S)-3-Hydroxyisobutyrate; (S)-Methylmalonate semialdehyde; Enzyme N6-(lipoyl)lysine; Enzyme N6-(dihydrolipoyl)lysine; 3-Methyl-1-hydroxybutyl-ThPP; [Dihydrolipoyllysine-residue (2-methylpropanoyl)transferase] S-(3-methylbutanoyl)dihydrolipoyllysine; 2-Methyl-1-hydroxypropyl-ThPP; [Dihydrolipoyllysine-residue (2-methylpropanoyl)transferase] S-(2-methylpropanoyl)dihydrolipoyllysine; 2-Methyl-1-hydroxybutyl-ThPP; [Dihydrolipoyllysine-residue (2-methylpropanoyl)transferase] S-(2-methylbutanoyl)dihydrolipoyllysine; (S)-2-Methylbutanoyl-CoA; 3-Hydroxyisovalerate

Name of this pathway: Valine, leucine and isoleucine degradation - Azospirillum humicireducens
KEGG pathway ahu00280
Class: Metabolism > Amino acid metabolism

Modules complete in this genome:
- Propanoyl-CoA metabolism, propanoyl-CoA => succinyl-CoA (M00741)

Related pathways:
- Citrate cycle (TCA cycle); Pyrimidine metabolism; Valine, leucine and isoleucine biosynthesis; Propanoate metabolism; Terpenoid backbone biosynthesis
